A KEGG organism pathway
Organism: Campylobacter cuniculorum (Prokaryotes > Bacteria > Campylobacterota > Campylobacter)
Genes are placed on KEGG's reference pathway by orthology. The organism may not use every step.

## Reaction sequence 1 (genes listed for only part of it)
(1) Pyruvate => (R)-2-Methylmalate. Reaction R07399. No gene is listed for this step.
(2) (R)-2-Methylmalate <=> 2-Methylmaleate. (R)-2-Methylmalate <=> 2-Methylmaleate + H2O (R03896, EC 4.2.1.35). Catalysed by 3-isopropylmalate/(R)-2-methylmalate dehydratase large subunit: leuC (CCUN_0624); 3-isopropylmalate/(R)-2-methylmalate dehydratase small subunit: leuD (CCUN_0623).
(3) 2-Methylmaleate <=> D-erythro-3-Methylmalate. 2-Methylmaleate + H2O <=> D-erythro-3-Methylmalate (R03898, EC 4.2.1.35). Catalysed by 3-isopropylmalate/(R)-2-methylmalate dehydratase large subunit: leuC; 3-isopropylmalate/(R)-2-methylmalate dehydratase small subunit: leuD.
(4) D-erythro-3-Methylmalate <=> 2-Oxobutanoate. 2-Oxobutanoate + CO2 + NADH + H+ <=> D-erythro-3-Methylmalate + NAD+ (R00994, EC 1.1.1.85). Catalysed by 3-isopropylmalate dehydrogenase: leuB (CCUN_0625).

## Further reactions
Pyruvate => (S)-2-Acetolactate. (S)-2-Acetolactate + CO2 <=> 2 Pyruvate (R00226, EC 2.2.1.6). Catalysed by acetolactate synthase I/II/III large subunit: ilvI (CCUN_1496); acetolactate synthase I/III small subunit: ilvH (CCUN_1495).
Itaconate <=> Itaconyl-CoA. ATP + Itaconate + CoA <=> ADP + Orthophosphate + Itaconyl-CoA (R02404, EC 6.2.1.5). Catalysed by succinyl-CoA synthetase alpha subunit: sucD (CCUN_1049); succinyl-CoA synthetase beta subunit: sucC (CCUN_1050).

This pathway is C5-Branched dibasic acid metabolism - Campylobacter cuniculorum.
KEGG pathway ccun00660
Class: Metabolism > Carbohydrate metabolism
